Fructose and mannose metabolism in Lactobacillus oris PB013 T2 3
Subsystem of AGORA2 Lactobacillus oris PB013 T2 3, a genome-scale metabolic model of Lactobacillus oris PB013 T2 3, version 2.01. It holds 15 reactions and 24 genes.
Reactions are grouped by the subsystem they have in other AGORA2 strains.

1. ATP:erythritol 4-phosphotransferase (ETLPT)
   ATP + Erythritol ⇌ ADP + D-Erythritol 4-phosphate  (cytoplasm)
   Genes: WP_003715188.1 or HMPREF9265_RS01380

2. Alpha-galactosidase (EC 3.2.1.22) (MANA4)
   H2O + mannotriose (beta-1,4) ⇌ D-Galactose + Melibiose  (cytoplasm)
   Genes: HMPREF9265_RS03185 or WP_003711951.1
   MetaNetX MNXR79744

3. Phosphomannomutase (PMANM), EC 5.4.2.8
   D-Mannose 1-phosphate ⇌ D-Mannose 6-phosphate  (cytoplasm)
   Genes: HMPREF9265_RS08545
   Rhea 11143; KEGG R01818; MetaNetX MNXR101729

4. Rhamnulose-1-phosphate aldolase (RMPA), EC 4.1.2.19
   L-Rhamnulose 1-phosphate ⇌ Dihydroxyacetone phosphate + (S)-lactaldehyde  (cytoplasm)
   Genes: HMPREF9265_RS04215
   MetaNetX MNXR84117

5. D-Sorbitol Dehydrogenase (D-Fructose Producing) (SBTD_D2), EC 1.1.1.14, 1.1.1.15
   NAD+ + D-glucitol → D-Fructose + H+ + NADH  (cytoplasm)
   Genes: HMPREF9265_RS07190 or HMPREF9265_RS08855
   KEGG R00875; MetaNetX MNXR104283

6. Hexokinase (D-Fructose:ATP) (HEX7), EC 2.7.1.1, 2.7.1.4
   ATP + D-Fructose → ADP + D-Fructose 6-phosphate + H+  (cytoplasm)
   KEGG R00867; MetaNetX MNXR100614

7. ADP:D-fructose-6-phosphate 1-phosphotransferase (ADP1P)
   ADP + D-Fructose 6-phosphate ⇌ AMP + D-Fructose 1,6-bisphosphate + H+  (cytoplasm)
   Genes: HMPREF9265_RS09140 or WP_003712605.1 or HMPREF9265_RS04445 or WP_004564515.1 or HMPREF9265_RS01005 or rbsK [WP_003714384.1]

8. ITP:D-fructose-6-phosphate 1-phosphotransferase (ITPF6PT)
   D-Fructose 6-phosphate + ITP(3-) ⇌ D-Fructose 1,6-bisphosphate + H+ + IDP(3-)  (cytoplasm)
   Genes: HMPREF9265_RS09125 or HMPREF9265_RS01640

9. D-Fructose-6-phosphate D-erythrose-4-phosphate-lyase (F6PE4PL), EC 4.1.2.22
   D-Fructose 6-phosphate + phosphate → Acetyl phosphate + D-Erythrose 4-phosphate + H2O  (cytoplasm)
   Genes: HMPREF9265_RS04215
   MetaNetX MNXR84793

10. UTP:D-Fructose-6-Phosphate 1-Phosphotransferase (r0191)
   D-Fructose 6-phosphate + UTP → D-Fructose 1,6-bisphosphate + H+ + UDP  (cytoplasm)
   Genes: HMPREF9265_RS01640 or HMPREF9265_RS09125
   MetaNetX MNXR105312

11. Ketohexokinase (KHK), EC 2.7.1.3
   ATP + D-Fructose → ADP + D-Fructose 1-phosphate + H+  (cytoplasm)
   Genes: HMPREF9265_RS09695
   Rhea 18148; KEGG R00866; MetaNetX MNXR100936

12. xylose isomerase (XYLI2), EC 5.3.1.5
   D-glucose ⇌ D-Fructose  (cytoplasm)
   Genes: WP_003714153.1 or WP_003712755.1 or HMPREF9265_RS04865
   MetaNetX MNXR93649

13. salicylaldehyde:NAD+ oxidoreductase (SCALDOR)
   H2O + NAD+ + Salicylaldehyde ⇌ 2 H+ + NADH + Salicylic acid, o-Hydroxybenzoic acid  (cytoplasm)
   Genes: WP_003714295.1 or HMPREF9265_RS08965

14. Triokinase (TRIOK), EC 2.7.1.28
   ATP + D-Glyceraldehyde → ADP + Glyceraldehyde 3-phosphate + H+  (cytoplasm)
   Genes: HMPREF9265_RS09705 or WP_034537368.1
   KEGG R01059; MetaNetX MNXR104940

15. UTP:D-Tagatose 6-phosphate 1-phosphotransferase (r0612)
   D-Tagatose 6-phosphate + UTP ⇌ H+ + D-Tagatose 1,6-biphosphate + UDP  (cytoplasm)
   Genes: HMPREF9265_RS09125 or HMPREF9265_RS01640